One subsystem of ecModel_batch_curated (Yeast-Species-GEMs, ec_Dekkera_bruxellensis_GEM), a genome-scale metabolic model of Brettanomyces bruxellensis: 450 reactions and 21 genes (part 2 of 4).

109. PC (1-16:0, 2-18:1) diacylglycerol (1-18:0, 2-16:1) acyltransferase, ER membrane (reversible), EC 2.3.1.158
   triglyceride (1-18:0, 2-16:1, 3-18:1) + 1-acylglycerophosphocholine (16:0) → diglyceride (1-18:0, 2-16:1) + phosphatidylcholine (1-16:0, 2-18:1)  (endoplasmic reticulum membrane)
   Genes: A0A3F2Y7M9_DEKBR

110. PC (1-16:0, 2-16:1) diacylglycerol (1-18:0, 2-16:1) acyltransferase, ER membrane, EC 2.3.1.158
   diglyceride (1-18:0, 2-16:1) + phosphatidylcholine (1-16:0, 2-16:1) → triglyceride (1-18:0, 2-16:1, 3-16:1) + 1-acylglycerophosphocholine (16:0)  (endoplasmic reticulum membrane)
   Genes: A0A3F2Y7M9_DEKBR

111. PC (1-18:0, 2-16:1) diacylglycerol (1-18:0, 2-16:1) acyltransferase, ER membrane (reversible), EC 2.3.1.158
   triglyceride (1-18:0, 2-16:1, 3-16:1) + 1-acylglycerophosphocholine (18:0) → diglyceride (1-18:0, 2-16:1) + phosphatidylcholine (1-18:0, 2-16:1)  (endoplasmic reticulum membrane)
   Genes: A0A3F2Y7M9_DEKBR

112. PC (1-16:1, 2-16:1) diacylglycerol (1-18:0, 2-16:1) acyltransferase, ER membrane, EC 2.3.1.158
   diglyceride (1-18:0, 2-16:1) + phosphatidylcholine (1-16:1, 2-16:1) → triglyceride (1-18:0, 2-16:1, 3-16:1) + 1-acylglycerophosphocholine (16:1)  (endoplasmic reticulum membrane)
   Genes: A0A3F2Y7M9_DEKBR

113. PC (1-18:1, 2-16:1) diacylglycerol (1-18:0, 2-16:1) acyltransferase, ER membrane (reversible), EC 2.3.1.158
   triglyceride (1-18:0, 2-16:1, 3-16:1) + 1-acylglycerophosphocholine (18:1) → diglyceride (1-18:0, 2-16:1) + phosphatidylcholine (1-18:1, 2-16:1)  (endoplasmic reticulum membrane)
   Genes: A0A3F2Y7M9_DEKBR

114. PC (1-18:0, 2-16:1) diacylglycerol (1-18:0, 2-16:1) acyltransferase, ER membrane, EC 2.3.1.158
   diglyceride (1-18:0, 2-16:1) + phosphatidylcholine (1-18:0, 2-16:1) → triglyceride (1-18:0, 2-16:1, 3-16:1) + 1-acylglycerophosphocholine (18:0)  (endoplasmic reticulum membrane)
   Genes: A0A3F2Y7M9_DEKBR

115. PC (1-18:0, 2-18:1) diacylglycerol (1-18:0, 2-16:1) acyltransferase, ER membrane (reversible), EC 2.3.1.158
   triglyceride (1-18:0, 2-16:1, 3-18:1) + 1-acylglycerophosphocholine (18:0) → diglyceride (1-18:0, 2-16:1) + phosphatidylcholine (1-18:0, 2-18:1)  (endoplasmic reticulum membrane)
   Genes: A0A3F2Y7M9_DEKBR

116. PC (1-18:1, 2-16:1) diacylglycerol (1-18:0, 2-16:1) acyltransferase, ER membrane, EC 2.3.1.158
   diglyceride (1-18:0, 2-16:1) + phosphatidylcholine (1-18:1, 2-16:1) → triglyceride (1-18:0, 2-16:1, 3-16:1) + 1-acylglycerophosphocholine (18:1)  (endoplasmic reticulum membrane)
   Genes: A0A3F2Y7M9_DEKBR

117. PC (1-18:1, 2-18:1) diacylglycerol (1-18:0, 2-16:1) acyltransferase, ER membrane (reversible), EC 2.3.1.158
   triglyceride (1-18:0, 2-16:1, 3-18:1) + 1-acylglycerophosphocholine (18:1) → diglyceride (1-18:0, 2-16:1) + phosphatidylcholine (1-18:1, 2-18:1)  (endoplasmic reticulum membrane)
   Genes: A0A3F2Y7M9_DEKBR

118. PC (1-16:0, 2-18:1) diacylglycerol (1-18:0, 2-16:1) acyltransferase, ER membrane, EC 2.3.1.158
   diglyceride (1-18:0, 2-16:1) + phosphatidylcholine (1-16:0, 2-18:1) → triglyceride (1-18:0, 2-16:1, 3-18:1) + 1-acylglycerophosphocholine (16:0)  (endoplasmic reticulum membrane)
   Genes: A0A3F2Y7M9_DEKBR

119. PC (1-16:1, 2-18:1) diacylglycerol (1-18:0, 2-16:1) acyltransferase, ER membrane (reversible), EC 2.3.1.158
   triglyceride (1-18:0, 2-16:1, 3-18:1) + 1-acylglycerophosphocholine (16:1) → diglyceride (1-18:0, 2-16:1) + phosphatidylcholine (1-16:1, 2-18:1)  (endoplasmic reticulum membrane)
   Genes: A0A3F2Y7M9_DEKBR

120. PC (1-16:1, 2-18:1) diacylglycerol (1-18:0, 2-16:1) acyltransferase, ER membrane, EC 2.3.1.158
   diglyceride (1-18:0, 2-16:1) + phosphatidylcholine (1-16:1, 2-18:1) → triglyceride (1-18:0, 2-16:1, 3-18:1) + 1-acylglycerophosphocholine (16:1)  (endoplasmic reticulum membrane)
   Genes: A0A3F2Y7M9_DEKBR

121. PC (1-16:1, 2-16:1) diacylglycerol (1-18:1, 2-16:1) acyltransferase, ER membrane (reversible), EC 2.3.1.158
   triglyceride (1-18:1, 2-16:1, 3-16:1) + 1-acylglycerophosphocholine (16:1) → diglyceride (1-18:1, 2-16:1) + phosphatidylcholine (1-16:1, 2-16:1)  (endoplasmic reticulum membrane)
   Genes: A0A3F2Y7M9_DEKBR

122. diacylglycerol acyltransferase (1-18:1, 2-16:1, 3-16:0), ER membrane, EC 2.3.1.20, 2.3.1.22, 2.3.1.26
   palmitoyl-CoA + diglyceride (1-18:1, 2-16:1) → CoA + triglyceride (1-18:1, 2-16:1, 3-16:0)  (endoplasmic reticulum membrane)
   Genes: A0A3F2Y5N1_DEKBR or Dekkera_bruxellensis@Seq_2754

123. diacylglycerol acyltransferase (1-18:1, 2-16:1, 3-16:1), ER membrane, EC 2.3.1.20, 2.3.1.22, 2.3.1.26
   palmitoleoyl-CoA(4-) + diglyceride (1-18:1, 2-16:1) → CoA + triglyceride (1-18:1, 2-16:1, 3-16:1)  (endoplasmic reticulum membrane)
   Genes: A0A3F2Y5N1_DEKBR or Dekkera_bruxellensis@Seq_2754

124. PE (1-16:0, 2-16:1) diacylglycerol (1-18:1, 2-16:1) acyltransferase, ER membrane (reversible), EC 2.3.1.158
   triglyceride (1-18:1, 2-16:1, 3-16:1) + 1-acylglycerophosphoethanolamine (16:0) → diglyceride (1-18:1, 2-16:1) + phosphatidylethanolamine (1-16:0, 2-16:1)  (endoplasmic reticulum membrane)
   Genes: A0A3F2Y7M9_DEKBR

125. diacylglycerol acyltransferase (1-18:1, 2-16:1, 3-18:0), ER membrane, EC 2.3.1.20, 2.3.1.22, 2.3.1.26
   stearoyl-CoA + diglyceride (1-18:1, 2-16:1) → CoA + triglyceride (1-18:1, 2-16:1, 3-18:0)  (endoplasmic reticulum membrane)
   Genes: A0A3F2Y5N1_DEKBR or Dekkera_bruxellensis@Seq_2754

126. diacylglycerol acyltransferase (1-18:1, 2-16:1, 3-18:1), ER membrane, EC 2.3.1.20, 2.3.1.22, 2.3.1.26
   oleoyl-CoA + diglyceride (1-18:1, 2-16:1) → CoA + triglyceride (1-18:1, 2-16:1, 3-18:1)  (endoplasmic reticulum membrane)
   Genes: A0A3F2Y5N1_DEKBR or Dekkera_bruxellensis@Seq_2754

127. PE (1-16:0, 2-18:1) diacylglycerol (1-18:1, 2-16:1) acyltransferase, ER membrane (reversible), EC 2.3.1.158
   triglyceride (1-18:1, 2-16:1, 3-18:1) + 1-acylglycerophosphoethanolamine (16:0) → diglyceride (1-18:1, 2-16:1) + phosphatidylethanolamine (1-16:0, 2-18:1)  (endoplasmic reticulum membrane)
   Genes: A0A3F2Y7M9_DEKBR

128. PE (1-16:0, 2-16:1) diacylglycerol (1-18:1, 2-16:1) acyltransferase, ER membrane, EC 2.3.1.158
   diglyceride (1-18:1, 2-16:1) + phosphatidylethanolamine (1-16:0, 2-16:1) → triglyceride (1-18:1, 2-16:1, 3-16:1) + 1-acylglycerophosphoethanolamine (16:0)  (endoplasmic reticulum membrane)
   Genes: A0A3F2Y7M9_DEKBR

129. PE (1-16:1, 2-16:1) diacylglycerol (1-18:1, 2-16:1) acyltransferase, ER membrane (reversible), EC 2.3.1.158
   triglyceride (1-18:1, 2-16:1, 3-16:1) + 1-acylglycerophosphoethanolamine (16:1) → diglyceride (1-18:1, 2-16:1) + phosphatidylethanolamine (1-16:1, 2-16:1)  (endoplasmic reticulum membrane)
   Genes: A0A3F2Y7M9_DEKBR

130. PE (1-16:1, 2-16:1) diacylglycerol (1-18:1, 2-16:1) acyltransferase, ER membrane, EC 2.3.1.158
   diglyceride (1-18:1, 2-16:1) + phosphatidylethanolamine (1-16:1, 2-16:1) → triglyceride (1-18:1, 2-16:1, 3-16:1) + 1-acylglycerophosphoethanolamine (16:1)  (endoplasmic reticulum membrane)
   Genes: A0A3F2Y7M9_DEKBR

131. PE (1-18:0, 2-16:1) diacylglycerol (1-18:1, 2-16:1) acyltransferase, ER membrane (reversible), EC 2.3.1.158
   triglyceride (1-18:1, 2-16:1, 3-16:1) + 1-acylglycerophosphoethanolamine (18:0) → diglyceride (1-18:1, 2-16:1) + phosphatidylethanolamine (1-18:0, 2-16:1)  (endoplasmic reticulum membrane)
   Genes: A0A3F2Y7M9_DEKBR

132. PE (1-18:0, 2-16:1) diacylglycerol (1-18:1, 2-16:1) acyltransferase, ER membrane, EC 2.3.1.158
   diglyceride (1-18:1, 2-16:1) + phosphatidylethanolamine (1-18:0, 2-16:1) → triglyceride (1-18:1, 2-16:1, 3-16:1) + 1-acylglycerophosphoethanolamine (18:0)  (endoplasmic reticulum membrane)
   Genes: A0A3F2Y7M9_DEKBR

133. PE (1-18:1, 2-16:1) diacylglycerol (1-18:1, 2-16:1) acyltransferase, ER membrane (reversible), EC 2.3.1.158
   triglyceride (1-18:1, 2-16:1, 3-16:1) + 1-acylglycerophosphoethanolamine (18:1) → diglyceride (1-18:1, 2-16:1) + phosphatidylethanolamine (1-18:1, 2-16:1)  (endoplasmic reticulum membrane)
   Genes: A0A3F2Y7M9_DEKBR

134. PE (1-18:1, 2-16:1) diacylglycerol (1-18:1, 2-16:1) acyltransferase, ER membrane, EC 2.3.1.158
   diglyceride (1-18:1, 2-16:1) + phosphatidylethanolamine (1-18:1, 2-16:1) → triglyceride (1-18:1, 2-16:1, 3-16:1) + 1-acylglycerophosphoethanolamine (18:1)  (endoplasmic reticulum membrane)
   Genes: A0A3F2Y7M9_DEKBR

135. PC (1-16:0, 2-16:1) diacylglycerol (1-18:1, 2-16:1) acyltransferase, ER membrane (reversible), EC 2.3.1.158
   triglyceride (1-18:1, 2-16:1, 3-16:1) + 1-acylglycerophosphocholine (16:0) → diglyceride (1-18:1, 2-16:1) + phosphatidylcholine (1-16:0, 2-16:1)  (endoplasmic reticulum membrane)
   Genes: A0A3F2Y7M9_DEKBR

136. PE (1-16:0, 2-18:1) diacylglycerol (1-18:1, 2-16:1) acyltransferase, ER membrane, EC 2.3.1.158
   diglyceride (1-18:1, 2-16:1) + phosphatidylethanolamine (1-16:0, 2-18:1) → triglyceride (1-18:1, 2-16:1, 3-18:1) + 1-acylglycerophosphoethanolamine (16:0)  (endoplasmic reticulum membrane)
   Genes: A0A3F2Y7M9_DEKBR

137. PE (1-16:1, 2-18:1) diacylglycerol (1-18:1, 2-16:1) acyltransferase, ER membrane (reversible), EC 2.3.1.158
   triglyceride (1-18:1, 2-16:1, 3-18:1) + 1-acylglycerophosphoethanolamine (16:1) → diglyceride (1-18:1, 2-16:1) + phosphatidylethanolamine (1-16:1, 2-18:1)  (endoplasmic reticulum membrane)
   Genes: A0A3F2Y7M9_DEKBR

138. PE (1-16:1, 2-18:1) diacylglycerol (1-18:1, 2-16:1) acyltransferase, ER membrane, EC 2.3.1.158
   diglyceride (1-18:1, 2-16:1) + phosphatidylethanolamine (1-16:1, 2-18:1) → triglyceride (1-18:1, 2-16:1, 3-18:1) + 1-acylglycerophosphoethanolamine (16:1)  (endoplasmic reticulum membrane)
   Genes: A0A3F2Y7M9_DEKBR

139. PE (1-18:0, 2-18:1) diacylglycerol (1-18:1, 2-16:1) acyltransferase, ER membrane (reversible), EC 2.3.1.158
   triglyceride (1-18:1, 2-16:1, 3-18:1) + 1-acylglycerophosphoethanolamine (18:0) → diglyceride (1-18:1, 2-16:1) + phosphatidylethanolamine (1-18:0, 2-18:1)  (endoplasmic reticulum membrane)
   Genes: A0A3F2Y7M9_DEKBR

140. PE (1-18:0, 2-18:1) diacylglycerol (1-18:1, 2-16:1) acyltransferase, ER membrane, EC 2.3.1.158
   diglyceride (1-18:1, 2-16:1) + phosphatidylethanolamine (1-18:0, 2-18:1) → triglyceride (1-18:1, 2-16:1, 3-18:1) + 1-acylglycerophosphoethanolamine (18:0)  (endoplasmic reticulum membrane)
   Genes: A0A3F2Y7M9_DEKBR

141. PE (1-18:1, 2-18:1) diacylglycerol (1-18:1, 2-16:1) acyltransferase, ER membrane (reversible), EC 2.3.1.158
   triglyceride (1-18:1, 2-16:1, 3-18:1) + 1-acylglycerophosphoethanolamine (18:1) → diglyceride (1-18:1, 2-16:1) + phosphatidylethanolamine (1-18:1, 2-18:1)  (endoplasmic reticulum membrane)
   Genes: A0A3F2Y7M9_DEKBR

142. PE (1-18:1, 2-18:1) diacylglycerol (1-18:1, 2-16:1) acyltransferase, ER membrane, EC 2.3.1.158
   diglyceride (1-18:1, 2-16:1) + phosphatidylethanolamine (1-18:1, 2-18:1) → triglyceride (1-18:1, 2-16:1, 3-18:1) + 1-acylglycerophosphoethanolamine (18:1)  (endoplasmic reticulum membrane)
   Genes: A0A3F2Y7M9_DEKBR

143. PC (1-16:0, 2-18:1) diacylglycerol (1-18:1, 2-16:1) acyltransferase, ER membrane (reversible), EC 2.3.1.158
   triglyceride (1-18:1, 2-16:1, 3-18:1) + 1-acylglycerophosphocholine (16:0) → diglyceride (1-18:1, 2-16:1) + phosphatidylcholine (1-16:0, 2-18:1)  (endoplasmic reticulum membrane)
   Genes: A0A3F2Y7M9_DEKBR

144. PC (1-16:0, 2-16:1) diacylglycerol (1-18:1, 2-16:1) acyltransferase, ER membrane, EC 2.3.1.158
   diglyceride (1-18:1, 2-16:1) + phosphatidylcholine (1-16:0, 2-16:1) → triglyceride (1-18:1, 2-16:1, 3-16:1) + 1-acylglycerophosphocholine (16:0)  (endoplasmic reticulum membrane)
   Genes: A0A3F2Y7M9_DEKBR

145. PC (1-18:0, 2-16:1) diacylglycerol (1-18:1, 2-16:1) acyltransferase, ER membrane (reversible), EC 2.3.1.158
   triglyceride (1-18:1, 2-16:1, 3-16:1) + 1-acylglycerophosphocholine (18:0) → diglyceride (1-18:1, 2-16:1) + phosphatidylcholine (1-18:0, 2-16:1)  (endoplasmic reticulum membrane)
   Genes: A0A3F2Y7M9_DEKBR

146. PC (1-16:1, 2-16:1) diacylglycerol (1-18:1, 2-16:1) acyltransferase, ER membrane, EC 2.3.1.158
   diglyceride (1-18:1, 2-16:1) + phosphatidylcholine (1-16:1, 2-16:1) → triglyceride (1-18:1, 2-16:1, 3-16:1) + 1-acylglycerophosphocholine (16:1)  (endoplasmic reticulum membrane)
   Genes: A0A3F2Y7M9_DEKBR

147. PC (1-18:1, 2-16:1) diacylglycerol (1-18:1, 2-16:1) acyltransferase, ER membrane (reversible), EC 2.3.1.158
   triglyceride (1-18:1, 2-16:1, 3-16:1) + 1-acylglycerophosphocholine (18:1) → diglyceride (1-18:1, 2-16:1) + phosphatidylcholine (1-18:1, 2-16:1)  (endoplasmic reticulum membrane)
   Genes: A0A3F2Y7M9_DEKBR

148. PC (1-18:0, 2-16:1) diacylglycerol (1-18:1, 2-16:1) acyltransferase, ER membrane, EC 2.3.1.158
   diglyceride (1-18:1, 2-16:1) + phosphatidylcholine (1-18:0, 2-16:1) → triglyceride (1-18:1, 2-16:1, 3-16:1) + 1-acylglycerophosphocholine (18:0)  (endoplasmic reticulum membrane)
   Genes: A0A3F2Y7M9_DEKBR

149. PC (1-18:0, 2-18:1) diacylglycerol (1-18:1, 2-16:1) acyltransferase, ER membrane (reversible), EC 2.3.1.158
   triglyceride (1-18:1, 2-16:1, 3-18:1) + 1-acylglycerophosphocholine (18:0) → diglyceride (1-18:1, 2-16:1) + phosphatidylcholine (1-18:0, 2-18:1)  (endoplasmic reticulum membrane)
   Genes: A0A3F2Y7M9_DEKBR

150. PC (1-18:1, 2-16:1) diacylglycerol (1-18:1, 2-16:1) acyltransferase, ER membrane, EC 2.3.1.158
   diglyceride (1-18:1, 2-16:1) + phosphatidylcholine (1-18:1, 2-16:1) → triglyceride (1-18:1, 2-16:1, 3-16:1) + 1-acylglycerophosphocholine (18:1)  (endoplasmic reticulum membrane)
   Genes: A0A3F2Y7M9_DEKBR

151. PC (1-18:1, 2-18:1) diacylglycerol (1-18:1, 2-16:1) acyltransferase, ER membrane (reversible), EC 2.3.1.158
   triglyceride (1-18:1, 2-16:1, 3-18:1) + 1-acylglycerophosphocholine (18:1) → diglyceride (1-18:1, 2-16:1) + phosphatidylcholine (1-18:1, 2-18:1)  (endoplasmic reticulum membrane)
   Genes: A0A3F2Y7M9_DEKBR

152. PC (1-16:0, 2-18:1) diacylglycerol (1-18:1, 2-16:1) acyltransferase, ER membrane, EC 2.3.1.158
   diglyceride (1-18:1, 2-16:1) + phosphatidylcholine (1-16:0, 2-18:1) → triglyceride (1-18:1, 2-16:1, 3-18:1) + 1-acylglycerophosphocholine (16:0)  (endoplasmic reticulum membrane)
   Genes: A0A3F2Y7M9_DEKBR

153. PC (1-16:1, 2-18:1) diacylglycerol (1-18:1, 2-16:1) acyltransferase, ER membrane (reversible), EC 2.3.1.158
   triglyceride (1-18:1, 2-16:1, 3-18:1) + 1-acylglycerophosphocholine (16:1) → diglyceride (1-18:1, 2-16:1) + phosphatidylcholine (1-16:1, 2-18:1)  (endoplasmic reticulum membrane)
   Genes: A0A3F2Y7M9_DEKBR

154. PC (1-16:1, 2-18:1) diacylglycerol (1-18:1, 2-16:1) acyltransferase, ER membrane, EC 2.3.1.158
   diglyceride (1-18:1, 2-16:1) + phosphatidylcholine (1-16:1, 2-18:1) → triglyceride (1-18:1, 2-16:1, 3-18:1) + 1-acylglycerophosphocholine (16:1)  (endoplasmic reticulum membrane)
   Genes: A0A3F2Y7M9_DEKBR

155. PC (1-16:1, 2-16:1) diacylglycerol (1-16:0, 2-18:1) acyltransferase, ER membrane (reversible), EC 2.3.1.158
   triglyceride (1-16:0, 2-18:1, 3-16:1) + 1-acylglycerophosphocholine (16:1) → diglyceride (1-16:0, 2-18:1) + phosphatidylcholine (1-16:1, 2-16:1)  (endoplasmic reticulum membrane)
   Genes: A0A3F2Y7M9_DEKBR

156. diacylglycerol acyltransferase (1-16:0, 2-18:1, 3-16:0), ER membrane, EC 2.3.1.20, 2.3.1.22, 2.3.1.26
   palmitoyl-CoA + diglyceride (1-16:0, 2-18:1) → CoA + triglyceride (1-16:0, 2-18:1, 3-16:0)  (endoplasmic reticulum membrane)
   Genes: A0A3F2Y5N1_DEKBR or Dekkera_bruxellensis@Seq_2754

157. diacylglycerol acyltransferase (1-16:0, 2-18:1, 3-16:1), ER membrane, EC 2.3.1.20, 2.3.1.22, 2.3.1.26
   palmitoleoyl-CoA(4-) + diglyceride (1-16:0, 2-18:1) → CoA + triglyceride (1-16:0, 2-18:1, 3-16:1)  (endoplasmic reticulum membrane)
   Genes: A0A3F2Y5N1_DEKBR or Dekkera_bruxellensis@Seq_2754

158. PE (1-16:0, 2-16:1) diacylglycerol (1-16:0, 2-18:1) acyltransferase, ER membrane (reversible), EC 2.3.1.158
   triglyceride (1-16:0, 2-18:1, 3-16:1) + 1-acylglycerophosphoethanolamine (16:0) → diglyceride (1-16:0, 2-18:1) + phosphatidylethanolamine (1-16:0, 2-16:1)  (endoplasmic reticulum membrane)
   Genes: A0A3F2Y7M9_DEKBR

159. diacylglycerol acyltransferase (1-16:0, 2-18:1, 3-18:0), ER membrane, EC 2.3.1.20, 2.3.1.22, 2.3.1.26
   stearoyl-CoA + diglyceride (1-16:0, 2-18:1) → CoA + triglyceride (1-16:0, 2-18:1, 3-18:0)  (endoplasmic reticulum membrane)
   Genes: A0A3F2Y5N1_DEKBR or Dekkera_bruxellensis@Seq_2754

160. diacylglycerol acyltransferase (1-16:0, 2-18:1, 3-18:1), ER membrane, EC 2.3.1.20, 2.3.1.22, 2.3.1.26
   oleoyl-CoA + diglyceride (1-16:0, 2-18:1) → CoA + triglyceride (1-16:0, 2-18:1, 3-18:1)  (endoplasmic reticulum membrane)
   Genes: A0A3F2Y5N1_DEKBR or Dekkera_bruxellensis@Seq_2754

161. PE (1-16:0, 2-18:1) diacylglycerol (1-16:0, 2-18:1) acyltransferase, ER membrane (reversible), EC 2.3.1.158
   triglyceride (1-16:0, 2-18:1, 3-18:1) + 1-acylglycerophosphoethanolamine (16:0) → diglyceride (1-16:0, 2-18:1) + phosphatidylethanolamine (1-16:0, 2-18:1)  (endoplasmic reticulum membrane)
   Genes: A0A3F2Y7M9_DEKBR

162. PE (1-16:0, 2-16:1) diacylglycerol (1-16:0, 2-18:1) acyltransferase, ER membrane, EC 2.3.1.158
   diglyceride (1-16:0, 2-18:1) + phosphatidylethanolamine (1-16:0, 2-16:1) → triglyceride (1-16:0, 2-18:1, 3-16:1) + 1-acylglycerophosphoethanolamine (16:0)  (endoplasmic reticulum membrane)
   Genes: A0A3F2Y7M9_DEKBR

163. PE (1-16:1, 2-16:1) diacylglycerol (1-16:0, 2-18:1) acyltransferase, ER membrane (reversible), EC 2.3.1.158
   triglyceride (1-16:0, 2-18:1, 3-16:1) + 1-acylglycerophosphoethanolamine (16:1) → diglyceride (1-16:0, 2-18:1) + phosphatidylethanolamine (1-16:1, 2-16:1)  (endoplasmic reticulum membrane)
   Genes: A0A3F2Y7M9_DEKBR

164. PE (1-16:1, 2-16:1) diacylglycerol (1-16:0, 2-18:1) acyltransferase, ER membrane, EC 2.3.1.158
   diglyceride (1-16:0, 2-18:1) + phosphatidylethanolamine (1-16:1, 2-16:1) → triglyceride (1-16:0, 2-18:1, 3-16:1) + 1-acylglycerophosphoethanolamine (16:1)  (endoplasmic reticulum membrane)
   Genes: A0A3F2Y7M9_DEKBR

165. PE (1-18:0, 2-16:1) diacylglycerol (1-16:0, 2-18:1) acyltransferase, ER membrane (reversible), EC 2.3.1.158
   triglyceride (1-16:0, 2-18:1, 3-16:1) + 1-acylglycerophosphoethanolamine (18:0) → diglyceride (1-16:0, 2-18:1) + phosphatidylethanolamine (1-18:0, 2-16:1)  (endoplasmic reticulum membrane)
   Genes: A0A3F2Y7M9_DEKBR

166. PE (1-18:0, 2-16:1) diacylglycerol (1-16:0, 2-18:1) acyltransferase, ER membrane, EC 2.3.1.158
   diglyceride (1-16:0, 2-18:1) + phosphatidylethanolamine (1-18:0, 2-16:1) → triglyceride (1-16:0, 2-18:1, 3-16:1) + 1-acylglycerophosphoethanolamine (18:0)  (endoplasmic reticulum membrane)
   Genes: A0A3F2Y7M9_DEKBR

167. PE (1-18:1, 2-16:1) diacylglycerol (1-16:0, 2-18:1) acyltransferase, ER membrane (reversible), EC 2.3.1.158
   triglyceride (1-16:0, 2-18:1, 3-16:1) + 1-acylglycerophosphoethanolamine (18:1) → diglyceride (1-16:0, 2-18:1) + phosphatidylethanolamine (1-18:1, 2-16:1)  (endoplasmic reticulum membrane)
   Genes: A0A3F2Y7M9_DEKBR

168. PE (1-18:1, 2-16:1) diacylglycerol (1-16:0, 2-18:1) acyltransferase, ER membrane, EC 2.3.1.158
   diglyceride (1-16:0, 2-18:1) + phosphatidylethanolamine (1-18:1, 2-16:1) → triglyceride (1-16:0, 2-18:1, 3-16:1) + 1-acylglycerophosphoethanolamine (18:1)  (endoplasmic reticulum membrane)
   Genes: A0A3F2Y7M9_DEKBR

169. PC (1-16:0, 2-16:1) diacylglycerol (1-16:0, 2-18:1) acyltransferase, ER membrane (reversible), EC 2.3.1.158
   triglyceride (1-16:0, 2-18:1, 3-16:1) + 1-acylglycerophosphocholine (16:0) → diglyceride (1-16:0, 2-18:1) + phosphatidylcholine (1-16:0, 2-16:1)  (endoplasmic reticulum membrane)
   Genes: A0A3F2Y7M9_DEKBR

170. PE (1-16:0, 2-18:1) diacylglycerol (1-16:0, 2-18:1) acyltransferase, ER membrane, EC 2.3.1.158
   diglyceride (1-16:0, 2-18:1) + phosphatidylethanolamine (1-16:0, 2-18:1) → triglyceride (1-16:0, 2-18:1, 3-18:1) + 1-acylglycerophosphoethanolamine (16:0)  (endoplasmic reticulum membrane)
   Genes: A0A3F2Y7M9_DEKBR

171. PE (1-16:1, 2-18:1) diacylglycerol (1-16:0, 2-18:1) acyltransferase, ER membrane (reversible), EC 2.3.1.158
   triglyceride (1-16:0, 2-18:1, 3-18:1) + 1-acylglycerophosphoethanolamine (16:1) → diglyceride (1-16:0, 2-18:1) + phosphatidylethanolamine (1-16:1, 2-18:1)  (endoplasmic reticulum membrane)
   Genes: A0A3F2Y7M9_DEKBR

172. PE (1-16:1, 2-18:1) diacylglycerol (1-16:0, 2-18:1) acyltransferase, ER membrane, EC 2.3.1.158
   diglyceride (1-16:0, 2-18:1) + phosphatidylethanolamine (1-16:1, 2-18:1) → triglyceride (1-16:0, 2-18:1, 3-18:1) + 1-acylglycerophosphoethanolamine (16:1)  (endoplasmic reticulum membrane)
   Genes: A0A3F2Y7M9_DEKBR

173. PE (1-18:0, 2-18:1) diacylglycerol (1-16:0, 2-18:1) acyltransferase, ER membrane (reversible), EC 2.3.1.158
   triglyceride (1-16:0, 2-18:1, 3-18:1) + 1-acylglycerophosphoethanolamine (18:0) → diglyceride (1-16:0, 2-18:1) + phosphatidylethanolamine (1-18:0, 2-18:1)  (endoplasmic reticulum membrane)
   Genes: A0A3F2Y7M9_DEKBR

174. PE (1-18:0, 2-18:1) diacylglycerol (1-16:0, 2-18:1) acyltransferase, ER membrane, EC 2.3.1.158
   diglyceride (1-16:0, 2-18:1) + phosphatidylethanolamine (1-18:0, 2-18:1) → triglyceride (1-16:0, 2-18:1, 3-18:1) + 1-acylglycerophosphoethanolamine (18:0)  (endoplasmic reticulum membrane)
   Genes: A0A3F2Y7M9_DEKBR

175. PE (1-18:1, 2-18:1) diacylglycerol (1-16:0, 2-18:1) acyltransferase, ER membrane (reversible), EC 2.3.1.158
   triglyceride (1-16:0, 2-18:1, 3-18:1) + 1-acylglycerophosphoethanolamine (18:1) → diglyceride (1-16:0, 2-18:1) + phosphatidylethanolamine (1-18:1, 2-18:1)  (endoplasmic reticulum membrane)
   Genes: A0A3F2Y7M9_DEKBR

176. PE (1-18:1, 2-18:1) diacylglycerol (1-16:0, 2-18:1) acyltransferase, ER membrane, EC 2.3.1.158
   diglyceride (1-16:0, 2-18:1) + phosphatidylethanolamine (1-18:1, 2-18:1) → triglyceride (1-16:0, 2-18:1, 3-18:1) + 1-acylglycerophosphoethanolamine (18:1)  (endoplasmic reticulum membrane)
   Genes: A0A3F2Y7M9_DEKBR

177. PC (1-16:0, 2-18:1) diacylglycerol (1-16:0, 2-18:1) acyltransferase, ER membrane (reversible), EC 2.3.1.158
   triglyceride (1-16:0, 2-18:1, 3-18:1) + 1-acylglycerophosphocholine (16:0) → diglyceride (1-16:0, 2-18:1) + phosphatidylcholine (1-16:0, 2-18:1)  (endoplasmic reticulum membrane)
   Genes: A0A3F2Y7M9_DEKBR

178. PC (1-16:0, 2-16:1) diacylglycerol (1-16:0, 2-18:1) acyltransferase, ER membrane, EC 2.3.1.158
   diglyceride (1-16:0, 2-18:1) + phosphatidylcholine (1-16:0, 2-16:1) → triglyceride (1-16:0, 2-18:1, 3-16:1) + 1-acylglycerophosphocholine (16:0)  (endoplasmic reticulum membrane)
   Genes: A0A3F2Y7M9_DEKBR

179. PC (1-18:0, 2-16:1) diacylglycerol (1-16:0, 2-18:1) acyltransferase, ER membrane (reversible), EC 2.3.1.158
   triglyceride (1-16:0, 2-18:1, 3-16:1) + 1-acylglycerophosphocholine (18:0) → diglyceride (1-16:0, 2-18:1) + phosphatidylcholine (1-18:0, 2-16:1)  (endoplasmic reticulum membrane)
   Genes: A0A3F2Y7M9_DEKBR

180. PC (1-16:1, 2-16:1) diacylglycerol (1-16:0, 2-18:1) acyltransferase, ER membrane, EC 2.3.1.158
   diglyceride (1-16:0, 2-18:1) + phosphatidylcholine (1-16:1, 2-16:1) → triglyceride (1-16:0, 2-18:1, 3-16:1) + 1-acylglycerophosphocholine (16:1)  (endoplasmic reticulum membrane)
   Genes: A0A3F2Y7M9_DEKBR

181. PC (1-18:1, 2-16:1) diacylglycerol (1-16:0, 2-18:1) acyltransferase, ER membrane (reversible), EC 2.3.1.158
   triglyceride (1-16:0, 2-18:1, 3-16:1) + 1-acylglycerophosphocholine (18:1) → diglyceride (1-16:0, 2-18:1) + phosphatidylcholine (1-18:1, 2-16:1)  (endoplasmic reticulum membrane)
   Genes: A0A3F2Y7M9_DEKBR

182. PC (1-18:0, 2-16:1) diacylglycerol (1-16:0, 2-18:1) acyltransferase, ER membrane, EC 2.3.1.158
   diglyceride (1-16:0, 2-18:1) + phosphatidylcholine (1-18:0, 2-16:1) → triglyceride (1-16:0, 2-18:1, 3-16:1) + 1-acylglycerophosphocholine (18:0)  (endoplasmic reticulum membrane)
   Genes: A0A3F2Y7M9_DEKBR

183. PC (1-18:0, 2-18:1) diacylglycerol (1-16:0, 2-18:1) acyltransferase, ER membrane (reversible), EC 2.3.1.158
   triglyceride (1-16:0, 2-18:1, 3-18:1) + 1-acylglycerophosphocholine (18:0) → diglyceride (1-16:0, 2-18:1) + phosphatidylcholine (1-18:0, 2-18:1)  (endoplasmic reticulum membrane)
   Genes: A0A3F2Y7M9_DEKBR

184. PC (1-18:1, 2-16:1) diacylglycerol (1-16:0, 2-18:1) acyltransferase, ER membrane, EC 2.3.1.158
   diglyceride (1-16:0, 2-18:1) + phosphatidylcholine (1-18:1, 2-16:1) → triglyceride (1-16:0, 2-18:1, 3-16:1) + 1-acylglycerophosphocholine (18:1)  (endoplasmic reticulum membrane)
   Genes: A0A3F2Y7M9_DEKBR

185. PC (1-18:1, 2-18:1) diacylglycerol (1-16:0, 2-18:1) acyltransferase, ER membrane (reversible), EC 2.3.1.158
   triglyceride (1-16:0, 2-18:1, 3-18:1) + 1-acylglycerophosphocholine (18:1) → diglyceride (1-16:0, 2-18:1) + phosphatidylcholine (1-18:1, 2-18:1)  (endoplasmic reticulum membrane)
   Genes: A0A3F2Y7M9_DEKBR

186. PC (1-16:0, 2-18:1) diacylglycerol (1-16:0, 2-18:1) acyltransferase, ER membrane, EC 2.3.1.158
   diglyceride (1-16:0, 2-18:1) + phosphatidylcholine (1-16:0, 2-18:1) → triglyceride (1-16:0, 2-18:1, 3-18:1) + 1-acylglycerophosphocholine (16:0)  (endoplasmic reticulum membrane)
   Genes: A0A3F2Y7M9_DEKBR

187. PC (1-16:1, 2-18:1) diacylglycerol (1-16:0, 2-18:1) acyltransferase, ER membrane (reversible), EC 2.3.1.158
   triglyceride (1-16:0, 2-18:1, 3-18:1) + 1-acylglycerophosphocholine (16:1) → diglyceride (1-16:0, 2-18:1) + phosphatidylcholine (1-16:1, 2-18:1)  (endoplasmic reticulum membrane)
   Genes: A0A3F2Y7M9_DEKBR

188. PC (1-16:1, 2-18:1) diacylglycerol (1-16:0, 2-18:1) acyltransferase, ER membrane, EC 2.3.1.158
   diglyceride (1-16:0, 2-18:1) + phosphatidylcholine (1-16:1, 2-18:1) → triglyceride (1-16:0, 2-18:1, 3-18:1) + 1-acylglycerophosphocholine (16:1)  (endoplasmic reticulum membrane)
   Genes: A0A3F2Y7M9_DEKBR

189. PC (1-16:1, 2-16:1) diacylglycerol (1-16:1, 2-18:1) acyltransferase, ER membrane (reversible), EC 2.3.1.158
   triglyceride (1-16:1, 2-18:1, 3-16:1) + 1-acylglycerophosphocholine (16:1) → diglyceride (1-16:1, 2-18:1) + phosphatidylcholine (1-16:1, 2-16:1)  (endoplasmic reticulum membrane)
   Genes: A0A3F2Y7M9_DEKBR

190. diacylglycerol acyltransferase (1-16:1, 2-18:1, 3-16:0), ER membrane, EC 2.3.1.20, 2.3.1.22, 2.3.1.26
   palmitoyl-CoA + diglyceride (1-16:1, 2-18:1) → CoA + triglyceride (1-16:1, 2-18:1, 3-16:0)  (endoplasmic reticulum membrane)
   Genes: A0A3F2Y5N1_DEKBR or Dekkera_bruxellensis@Seq_2754

191. diacylglycerol acyltransferase (1-16:1, 2-18:1, 3-16:1), ER membrane, EC 2.3.1.20, 2.3.1.22, 2.3.1.26
   palmitoleoyl-CoA(4-) + diglyceride (1-16:1, 2-18:1) → CoA + triglyceride (1-16:1, 2-18:1, 3-16:1)  (endoplasmic reticulum membrane)
   Genes: A0A3F2Y5N1_DEKBR or Dekkera_bruxellensis@Seq_2754

192. PE (1-16:0, 2-16:1) diacylglycerol (1-16:1, 2-18:1) acyltransferase, ER membrane (reversible), EC 2.3.1.158
   triglyceride (1-16:1, 2-18:1, 3-16:1) + 1-acylglycerophosphoethanolamine (16:0) → diglyceride (1-16:1, 2-18:1) + phosphatidylethanolamine (1-16:0, 2-16:1)  (endoplasmic reticulum membrane)
   Genes: A0A3F2Y7M9_DEKBR

193. diacylglycerol acyltransferase (1-16:1, 2-18:1, 3-18:0), ER membrane, EC 2.3.1.20, 2.3.1.22, 2.3.1.26
   stearoyl-CoA + diglyceride (1-16:1, 2-18:1) → CoA + triglyceride (1-16:1, 2-18:1, 3-18:0)  (endoplasmic reticulum membrane)
   Genes: A0A3F2Y5N1_DEKBR or Dekkera_bruxellensis@Seq_2754

194. diacylglycerol acyltransferase (1-16:1, 2-18:1, 3-18:1), ER membrane, EC 2.3.1.20, 2.3.1.22, 2.3.1.26
   oleoyl-CoA + diglyceride (1-16:1, 2-18:1) → CoA + triglyceride (1-16:1, 2-18:1, 3-18:1)  (endoplasmic reticulum membrane)
   Genes: A0A3F2Y5N1_DEKBR or Dekkera_bruxellensis@Seq_2754

195. PE (1-16:0, 2-18:1) diacylglycerol (1-16:1, 2-18:1) acyltransferase, ER membrane (reversible), EC 2.3.1.158
   triglyceride (1-16:1, 2-18:1, 3-18:1) + 1-acylglycerophosphoethanolamine (16:0) → diglyceride (1-16:1, 2-18:1) + phosphatidylethanolamine (1-16:0, 2-18:1)  (endoplasmic reticulum membrane)
   Genes: A0A3F2Y7M9_DEKBR

196. PE (1-16:0, 2-16:1) diacylglycerol (1-16:1, 2-18:1) acyltransferase, ER membrane, EC 2.3.1.158
   diglyceride (1-16:1, 2-18:1) + phosphatidylethanolamine (1-16:0, 2-16:1) → triglyceride (1-16:1, 2-18:1, 3-16:1) + 1-acylglycerophosphoethanolamine (16:0)  (endoplasmic reticulum membrane)
   Genes: A0A3F2Y7M9_DEKBR

197. PE (1-16:1, 2-16:1) diacylglycerol (1-16:1, 2-18:1) acyltransferase, ER membrane (reversible), EC 2.3.1.158
   triglyceride (1-16:1, 2-18:1, 3-16:1) + 1-acylglycerophosphoethanolamine (16:1) → diglyceride (1-16:1, 2-18:1) + phosphatidylethanolamine (1-16:1, 2-16:1)  (endoplasmic reticulum membrane)
   Genes: A0A3F2Y7M9_DEKBR

198. PE (1-16:1, 2-16:1) diacylglycerol (1-16:1, 2-18:1) acyltransferase, ER membrane, EC 2.3.1.158
   diglyceride (1-16:1, 2-18:1) + phosphatidylethanolamine (1-16:1, 2-16:1) → triglyceride (1-16:1, 2-18:1, 3-16:1) + 1-acylglycerophosphoethanolamine (16:1)  (endoplasmic reticulum membrane)
   Genes: A0A3F2Y7M9_DEKBR

199. PE (1-18:0, 2-16:1) diacylglycerol (1-16:1, 2-18:1) acyltransferase, ER membrane (reversible), EC 2.3.1.158
   triglyceride (1-16:1, 2-18:1, 3-16:1) + 1-acylglycerophosphoethanolamine (18:0) → diglyceride (1-16:1, 2-18:1) + phosphatidylethanolamine (1-18:0, 2-16:1)  (endoplasmic reticulum membrane)
   Genes: A0A3F2Y7M9_DEKBR

200. PE (1-18:0, 2-16:1) diacylglycerol (1-16:1, 2-18:1) acyltransferase, ER membrane, EC 2.3.1.158
   diglyceride (1-16:1, 2-18:1) + phosphatidylethanolamine (1-18:0, 2-16:1) → triglyceride (1-16:1, 2-18:1, 3-16:1) + 1-acylglycerophosphoethanolamine (18:0)  (endoplasmic reticulum membrane)
   Genes: A0A3F2Y7M9_DEKBR

201. PE (1-18:1, 2-16:1) diacylglycerol (1-16:1, 2-18:1) acyltransferase, ER membrane (reversible), EC 2.3.1.158
   triglyceride (1-16:1, 2-18:1, 3-16:1) + 1-acylglycerophosphoethanolamine (18:1) → diglyceride (1-16:1, 2-18:1) + phosphatidylethanolamine (1-18:1, 2-16:1)  (endoplasmic reticulum membrane)
   Genes: A0A3F2Y7M9_DEKBR

202. PE (1-18:1, 2-16:1) diacylglycerol (1-16:1, 2-18:1) acyltransferase, ER membrane, EC 2.3.1.158
   diglyceride (1-16:1, 2-18:1) + phosphatidylethanolamine (1-18:1, 2-16:1) → triglyceride (1-16:1, 2-18:1, 3-16:1) + 1-acylglycerophosphoethanolamine (18:1)  (endoplasmic reticulum membrane)
   Genes: A0A3F2Y7M9_DEKBR

203. PC (1-16:0, 2-16:1) diacylglycerol (1-16:1, 2-18:1) acyltransferase, ER membrane (reversible), EC 2.3.1.158
   triglyceride (1-16:1, 2-18:1, 3-16:1) + 1-acylglycerophosphocholine (16:0) → diglyceride (1-16:1, 2-18:1) + phosphatidylcholine (1-16:0, 2-16:1)  (endoplasmic reticulum membrane)
   Genes: A0A3F2Y7M9_DEKBR

204. PE (1-16:0, 2-18:1) diacylglycerol (1-16:1, 2-18:1) acyltransferase, ER membrane, EC 2.3.1.158
   diglyceride (1-16:1, 2-18:1) + phosphatidylethanolamine (1-16:0, 2-18:1) → triglyceride (1-16:1, 2-18:1, 3-18:1) + 1-acylglycerophosphoethanolamine (16:0)  (endoplasmic reticulum membrane)
   Genes: A0A3F2Y7M9_DEKBR

205. PE (1-16:1, 2-18:1) diacylglycerol (1-16:1, 2-18:1) acyltransferase, ER membrane (reversible), EC 2.3.1.158
   triglyceride (1-16:1, 2-18:1, 3-18:1) + 1-acylglycerophosphoethanolamine (16:1) → diglyceride (1-16:1, 2-18:1) + phosphatidylethanolamine (1-16:1, 2-18:1)  (endoplasmic reticulum membrane)
   Genes: A0A3F2Y7M9_DEKBR

206. PE (1-16:1, 2-18:1) diacylglycerol (1-16:1, 2-18:1) acyltransferase, ER membrane, EC 2.3.1.158
   diglyceride (1-16:1, 2-18:1) + phosphatidylethanolamine (1-16:1, 2-18:1) → triglyceride (1-16:1, 2-18:1, 3-18:1) + 1-acylglycerophosphoethanolamine (16:1)  (endoplasmic reticulum membrane)
   Genes: A0A3F2Y7M9_DEKBR

207. PE (1-18:0, 2-18:1) diacylglycerol (1-16:1, 2-18:1) acyltransferase, ER membrane (reversible), EC 2.3.1.158
   triglyceride (1-16:1, 2-18:1, 3-18:1) + 1-acylglycerophosphoethanolamine (18:0) → diglyceride (1-16:1, 2-18:1) + phosphatidylethanolamine (1-18:0, 2-18:1)  (endoplasmic reticulum membrane)
   Genes: A0A3F2Y7M9_DEKBR

208. PE (1-18:0, 2-18:1) diacylglycerol (1-16:1, 2-18:1) acyltransferase, ER membrane, EC 2.3.1.158
   diglyceride (1-16:1, 2-18:1) + phosphatidylethanolamine (1-18:0, 2-18:1) → triglyceride (1-16:1, 2-18:1, 3-18:1) + 1-acylglycerophosphoethanolamine (18:0)  (endoplasmic reticulum membrane)
   Genes: A0A3F2Y7M9_DEKBR

209. PE (1-18:1, 2-18:1) diacylglycerol (1-16:1, 2-18:1) acyltransferase, ER membrane (reversible), EC 2.3.1.158
   triglyceride (1-16:1, 2-18:1, 3-18:1) + 1-acylglycerophosphoethanolamine (18:1) → diglyceride (1-16:1, 2-18:1) + phosphatidylethanolamine (1-18:1, 2-18:1)  (endoplasmic reticulum membrane)
   Genes: A0A3F2Y7M9_DEKBR

210. PE (1-18:1, 2-18:1) diacylglycerol (1-16:1, 2-18:1) acyltransferase, ER membrane, EC 2.3.1.158
   diglyceride (1-16:1, 2-18:1) + phosphatidylethanolamine (1-18:1, 2-18:1) → triglyceride (1-16:1, 2-18:1, 3-18:1) + 1-acylglycerophosphoethanolamine (18:1)  (endoplasmic reticulum membrane)
   Genes: A0A3F2Y7M9_DEKBR

Subsystem: Glycerolipid metabolism